Organism: Lactiplantibacillus garii. Proteins placed by automatic annotation (unreviewed entries).

Sub-pathway: IMP from hypoxanthine
Step 1 of 1: hypoxanthine phosphoribosyltransferase (EC 2.4.2.8). Genes: hpt (D1831_07755, A0A426D6S3)
  IMP + diphosphate = hypoxanthine + 5-phospho-alpha-D-ribose 1-diphosphate [RHEA:17973]
  GMP + diphosphate = guanine + 5-phospho-alpha-D-ribose 1-diphosphate [RHEA:25424]

Pathway: IMP biosynthesis via salvage pathway (purine metabolism) in Lactiplantibacillus garii.
